Pathway: Glycerolipid metabolism - Blastomonas sp. RAC04
KEGG pathway blas00561
Organism: Blastomonas sp. RAC04 (Prokaryotes > Bacteria > Alphaproteobacteria > Blastomonas)
Genes are placed on KEGG's reference pathway by orthology. The organism may not use every step.
Class: Metabolism > Lipid metabolism

[Reactions]
* 1-Acyl-sn-glycerol 3-phosphate => Phosphatidate. Phosphatidate + CoA <=> 1-Acyl-sn-glycerol 3-phosphate + Acyl-CoA (R02241, EC 2.3.1.51). Catalysed by 1-acyl-sn-glycerol-3-phosphate acyltransferase: BSY18_2973.
* 1,2-Diacyl-sn-glycerol => Triacylglycerol. Triacylglycerol + CoA <=> 1,2-Diacyl-sn-glycerol + Acyl-CoA (R02251, EC 2.3.1.20). Catalysed by wax synthase / diacylglycerol O-acyltransferase: BSY18_1483.
* Glycerol => sn-Glycerol 3-phosphate. ATP + Glycerol <=> ADP + sn-Glycerol 3-phosphate (R00847, EC 2.7.1.30). Catalysed by glycerol kinase: BSY18_3700.
* Acyl phosphate + sn-Glycerol 3-phosphate => 1-Acyl-sn-glycerol 3-phosphate. Acyl phosphate + sn-Glycerol 3-phosphate <=> 1-Acyl-sn-glycerol 3-phosphate + Orthophosphate (R12241, EC 2.3.1.275). Catalysed by acyl phosphate:glycerol-3-phosphate acyltransferase: plsY (BSY18_995).
* Digalactosyl-diacylglycerol => 1,2-Diacyl-3-beta-D-galactosyl-sn-glycerol. Digalactosyl-diacylglycerol + H2O <=> 1,2-Diacyl-3-beta-D-galactosyl-sn-glycerol + D-Galactose (R04470, EC 3.2.1.22). Catalysed by alpha-galactosidase: BSY18_2894.
* 1,2-Diacyl-sn-glycerol => 1,2-Diacyl-3-alpha-D-glucosyl-sn-glycerol. UDP-glucose + 1,2-Diacyl-sn-glycerol <=> UDP + 1,2-Diacyl-3-alpha-D-glucosyl-sn-glycerol (R10850, EC 2.4.1.337). Catalysed by 1,2-diacylglycerol 3-alpha-glucosyltransferase/glucuronosyltransferase: BSY18_3138.
* D-Glyceraldehyde <=> D-Glycerate. D-Glyceraldehyde + NAD+ + H2O <=> D-Glycerate + NADH + H+ (R01752, EC 1.2.1.3). Catalysed by aldehyde dehydrogenase (NAD+): BSY18_2500, BSY18_3661, BSY18_760, BSY18_798.
* Acyl-[acyl-carrier protein] => Acyl phosphate. Acyl-[acyl-carrier protein] + Orthophosphate <=> Acyl phosphate + Acyl-carrier protein (R12240, EC 2.3.1.274). Catalysed by phosphate acyltransferase: plsX (BSY18_546).
